NAD(+) biosynthesis in Caldicellulosiruptor acetigenus I77R1B

Class: Cofactor biosynthesis. Proteins placed by automatic annotation (unreviewed entries).

Sub-pathway: iminoaspartate from L-aspartate (oxidase route)
Step 1 of 1: L-aspartate oxidase (EC 1.4.3.16). Genes: Calkr_1194 (E4S738)
  L-aspartate + O2 = iminosuccinate + H2O2 [RHEA:25876]

Sub-pathway: nicotinate D-ribonucleotide from nicotinate
Step 1 of 1: nicotinate phosphoribosyltransferase (EC 6.3.4.21); nicotinate-nucleotide diphosphorylase (carboxylating) (EC 2.4.2.19). Genes: Calkr_0621 (E4SA88)
  5-phospho-alpha-D-ribose 1-diphosphate + nicotinate + ATP + H2O = nicotinate beta-D-ribonucleotide + ADP + phosphate + diphosphate [RHEA:36163]
  nicotinate beta-D-ribonucleotide + CO2 + diphosphate = quinolinate + 5-phospho-alpha-D-ribose 1-diphosphate + 2 H(+) [RHEA:12733]

Sub-pathway: quinolinate from iminoaspartate
Step 1 of 1: quinolinate synthase (EC 2.5.1.72). Genes: nadA (Calkr_1193, E4S737)
  iminosuccinate + dihydroxyacetone phosphate = quinolinate + phosphate + 2 H2O + H(+) [RHEA:25888]

Sub-pathway: nicotinate D-ribonucleotide from quinolinate
Step 1 of 1: nicotinate-nucleotide diphosphorylase (carboxylating) (EC 2.4.2.19). Genes: Calkr_1195 (E4S739)
  nicotinate beta-D-ribonucleotide + CO2 + diphosphate = quinolinate + 5-phospho-alpha-D-ribose 1-diphosphate + 2 H(+) [RHEA:12733]

Sub-pathway: deamido-NAD(+) from nicotinate D-ribonucleotide
Step 1 of 1: nicotinate-nucleotide adenylyltransferase (EC 2.7.7.18). Genes: nadD (Calkr_1232, E4S776)
  nicotinate beta-D-ribonucleotide + ATP + H(+) = deamido-NAD(+) + diphosphate [RHEA:22860]

Sub-pathway: NAD(+) from deamido-NAD(+) (L-Gln route)
Step 1 of 1: NAD(+) synthase (glutamine-hydrolyzing) (EC 6.3.5.1). Genes: nadE (Calkr_0202, E4S6Z8)
  deamido-NAD(+) + L-glutamine + ATP + H2O = L-glutamate + AMP + diphosphate + NAD(+) + H(+) [RHEA:24384]
